One subsystem of EMBL GEMs Haemophilus parasuis SH0165, a genome-scale metabolic model of Haemophilus parasuis SH0165: 8 reactions and 5 genes.
The model file names no subsystems; reactions are grouped by the subsystem or pathway that their identifiers have in BiGG, VMH, KEGG or MetaCyc, so a group may be only a fragment of its pathway.

- Glycolaldehyde + H2O + Nicotinamide adenine dinucleotide -> Glycolate + 2 H+ + Nicotinamide adenine dinucleotide - reduced in the cytosol. Glycolaldehyde dehydrogenase (EC 1.2.1.21), no gene assigned.
- 5,10-Methylenetetrahydrofolate + Nicotinamide adenine dinucleotide phosphate <-> 5,10-Methenyltetrahydrofolate + Nicotinamide adenine dinucleotide phosphate - reduced in the cytosol. Methylenetetrahydrofolate dehydrogenase (NADP) (EC 1.5.1.5), encoded by folD.
- H2O + 5,10-Methenyltetrahydrofolate <-> 10-Formyltetrahydrofolate + H+ in the cytosol. Methenyltetrahydrofolate cyclohydrolase (EC 3.5.4.9), encoded by folD.
- 10-Formyltetrahydrofolate + H2O -> Formate + H+ + 5,6,7,8-Tetrahydrofolate in the cytosol. Formyltetrahydrofolate deformylase (EC 3.5.1.10), encoded by WP_010786223.1.
- H2O + 5,10-Methenyltetrahydrofolate -> 5-Formyltetrahydrofolate + H+ in the cytosol. Tetrahydrofolate aminomethyltransferase (EC 2.1.2.10), encoded by WP_012621704.1.
- 5-Formyltetrahydrofolate + H+ -> H2O + 5,10-Methenyltetrahydrofolate in the cytosol. Aminomethyltransferase (EC 2.1.2.10), encoded by J1G47_RS02525.
- 2 H+ + 5,10-Methylenetetrahydrofolate + Nicotinamide adenine dinucleotide - reduced -> 5-Methyltetrahydrofolate + Nicotinamide adenine dinucleotide in the cytosol. 5,10-methylenetetrahydrofolate reductase (NADH) (EC 1.5.1.20), encoded by metF.
- H+ + 5,10-Methylenetetrahydrofolate + Nicotinamide adenine dinucleotide - reduced -> 5-Methyltetrahydrofolate + Nicotinamide adenine dinucleotide in the cytosol. 5,10-methylenetetrahydrofolate reductase (NADH) (EC 1.5.1.20), encoded by metF.

Genes: J1G47_RS02525, WP_010786223.1, folD, metF, WP_012621704.1

Subsystem: Folate Metabolism